Tyrosine metabolism in Henningerozyma blattae
Subsystem of ecModel (Yeast-Species-GEMs, ec_Tetrapisispora_blattae_GEM), a genome-scale metabolic model of Henningerozyma blattae. It holds 38 reactions and 14 genes.

reaction | equation | compartment | EC | gene rule | PMID
mitochondrial alcohol dehydrogenase | acetaldehyde + H+ + NADH => ethanol + NAD | mitochondrion | 1.1.1.1 | ADH3 | -
aldehyde dehydrogenase (2-methylbutanol, NAD) | 2-methylbutanal + H+ + NADH => 2-methylbutanol + NAD | mitochondrion | 1.1.1.1 | ADH3 | -
aldehyde dehydrogenase (2-phenylethanol, NAD) | H+ + NADH + phenylacetaldehyde => 2-phenylethanol + NAD | mitochondrion | 1.1.1.1 | ADH3 | -
aldehyde dehydrogenase (3-aminopropanal, NAD) | 3-aminopropanal + H2O + NAD => beta-alanine + 2 H+ + NADH | cytoplasm | 1.2.1.3 | HFD1 or ALD2 | -
aldehyde dehydrogenase (isoamyl alcohol, NAD) | 3-methylbutanal + H+ + NADH => isoamylol + NAD | mitochondrion | 1.1.1.1 | ADH3 | -
aldehyde dehydrogenase (isobutyl alcohol, NAD) | H+ + isobutyraldehyde + NADH => isobutanol + NAD | mitochondrion | 1.1.1.1 | ADH3 | -
aldehyde dehydrogenase (phenylacetaldehyde, NAD) | H2O + NAD + phenylacetaldehyde => 2 H+ + NADH + phenylacetic acid | cytoplasm | 1.2.1.3 | ALD2 | -
aldehyde dehydrogenase (tryptophol, NAD) | H+ + indol-3-ylacetaldehyde + NADH => NAD + tryptophol | mitochondrion | 1.1.1.1 | ADH3 | -
aldehyde dehydrogenase (2-methylbutanol, NAD) (No1) | 2-methylbutanal + H+ + NADH + 8.0515e-06 prot_I2H3Z8 => 2-methylbutanol + NAD | cytoplasm | - | SFA1 | -
aldehyde dehydrogenase (2-phenylethanol, NAD) (No1) | H+ + NADH + phenylacetaldehyde + 8.0515e-06 prot_I2H3Z8 => 2-phenylethanol + NAD | cytoplasm | - | SFA1 | -
aldehyde dehydrogenase (isoamyl alcohol, NAD) (No1) | 3-methylbutanal + H+ + NADH + 8.0515e-06 prot_I2H3Z8 => isoamylol + NAD | cytoplasm | - | SFA1 | -
aldehyde dehydrogenase (isobutyl alcohol, NAD) (No1) | H+ + isobutyraldehyde + NADH + 8.0515e-06 prot_I2H3Z8 => isobutanol + NAD | cytoplasm | - | SFA1 | -
aldehyde dehydrogenase (tryptophol, NAD) (No1) | H+ + indol-3-ylacetaldehyde + NADH + 8.0515e-06 prot_I2H3Z8 => NAD + tryptophol | cytoplasm | - | SFA1 | -
formaldehyde dehydrogenase (No1) | formaldehyde + glutathione + NAD + 3.1458e-06 prot_I2H3Z8 => H+ + NADH + S-formylglutathione | cytoplasm | - | SFA1 | -
succinate-semialdehyde dehydrogenase (NADP) (No1) | H2O + NADP(+) + succinic semialdehyde + 1.5783e-06 prot_I2H5F0 => 2 H+ + NADPH + succinate | cytoplasm | - | UGA2 | -
2-aminoadipate transaminase | 2-oxoadipic acid + L-glutamate => 2-oxoglutarate + L-2-aminoadipate | cytoplasm | 2.6.1.39, 2.6.1.57, 2.6.1.7 | YER152C | -
2-aminoadipate transaminase (reversible) | 2-oxoglutarate + L-2-aminoadipate => 2-oxoadipic acid + L-glutamate | cytoplasm | 2.6.1.39, 2.6.1.57, 2.6.1.7 | YER152C | -
aspartate transaminase (reversible) (arm) | L-glutamate + oxaloacetate => pmet_r_0216_REV | cytoplasm | - | AAT2 or AAT1 | -
aspartate transaminase (reversible) (No1) | 4.8393e-07 prot_I2H048 + pmet_r_0216_REV => 2-oxoglutarate + L-aspartate | cytoplasm | - | AAT2 | -
aspartate transaminase (arm) | 2-oxoglutarate + L-aspartate => pmet_r_0216 | cytoplasm | - | AAT2 or AAT1 | -
aspartate transaminase (No1) | pmet_r_0216 + 8.6266e-07 prot_I2H048 => L-glutamate + oxaloacetate | cytoplasm | - | AAT2 | -
aspartate transaminase (No2) | pmet_r_0216 + 8.6266e-07 prot_I2H8S6 => L-glutamate + oxaloacetate | cytoplasm | - | AAT1 | -
L-erythro-4-hydroxyglutamate:2-oxoglutarate aminotransferase (No1) | 2-oxoglutarate + erythro-4-hydroxy-L-glutamic acid + 8.6266e-07 prot_I2H048 => 4-hydroxy-2-oxoglutarate + L-glutamate | cytoplasm | - | AAT2 | -
aspartate transaminase (reversible) (No2) | 4.8393e-07 prot_I2H8S6 + pmet_r_0216_REV => 2-oxoglutarate + L-aspartate | cytoplasm | - | AAT1 | -
alcohol dehydrogenase (ethanol to acetaldehyde) | ethanol + NAD => acetaldehyde + H+ + NADH | cytoplasm | 1.1.1.1 | ADH2 | -
alcohol dehydrogenase, (acetaldehyde to ethanol) | acetaldehyde + H+ + NADH => ethanol + NAD | cytoplasm | 1.1.1.1 | ADH5 or ADH1 | -
acetaldehyde dehydrogenase | acetaldehyde + H2O + NAD => acetate + H+ + NADH | cytoplasm | 1.2.1.3 | HFD1 or ALD2 or ALD5 or ALD4 | -
phenylalanine transaminase | L-phenylalanine + pyruvate => keto-phenylpyruvate + L-alanine | cytoplasm | 2.6.1.57, 2.6.1.7 | ARO9 | -
tryptophan transaminase | keto-phenylpyruvate + L-tryptophan => indole-3-pyruvate + L-phenylalanine | cytoplasm | 2.6.1.57, 2.6.1.7 | ARO9 | -
phenylalanine transaminase (reversible) | keto-phenylpyruvate + L-alanine => L-phenylalanine + pyruvate | cytoplasm | 2.6.1.57, 2.6.1.7 | ARO9 | -
tyrosine transaminase (reversible) | L-tyrosine + pyruvate => 3-(4-hydroxyphenyl)pyruvate + L-alanine | cytoplasm | 2.6.1.57, 2.6.1.7 | ARO9 | -
tyrosine transaminase | 3-(4-hydroxyphenyl)pyruvate + L-alanine => L-tyrosine + pyruvate | cytoplasm | 2.6.1.57, 2.6.1.7 | ARO9 | -
aspartate transaminase (No1) | L-glutamate [mitochondrion] + oxaloacetate [mitochondrion] + 4.8393e-07 prot_I2H8S6 [cytoplasm] => 2-oxoglutarate [mitochondrion] + L-aspartate [mitochondrion] | several | - | AAT1 | -
L-erythro-4-hydroxyglutamate:2-oxoglutarate aminotransferase (No1) | 2-oxoglutarate [mitochondrion] + erythro-4-hydroxy-L-glutamic acid [mitochondrion] + 8.6266e-07 prot_I2H8S6 [cytoplasm] => 4-hydroxy-2-oxoglutarate [mitochondrion] + L-glutamate [mitochondrion] | several | - | AAT1 | -
aspartate transaminase (No1) | 2-oxoglutarate [peroxisome] + L-aspartate [peroxisome] + 8.6266e-07 prot_I2H048 [cytoplasm] => L-glutamate [peroxisome] + oxaloacetate [peroxisome] | several | - | AAT2 | -
tyrosine transaminase (No1) | 3-(4-hydroxyphenyl)pyruvate [peroxisome] + L-glutamate [peroxisome] + 1.9841e-05 prot_I2H048 [cytoplasm] => 2-oxoglutarate [peroxisome] + L-tyrosine [peroxisome] | several | - | AAT2 | -
L-erythro-4-hydroxyglutamate:2-oxoglutarate aminotransferase (No1) | 2-oxoglutarate [peroxisome] + erythro-4-hydroxy-L-glutamic acid [peroxisome] + 8.6266e-07 prot_I2H048 [cytoplasm] => 4-hydroxy-2-oxoglutarate [peroxisome] + L-glutamate [peroxisome] | several | - | AAT2 | -
aspartate transaminase (reversible) (No1) | L-glutamate [peroxisome] + oxaloacetate [peroxisome] + 4.8393e-07 prot_I2H048 [cytoplasm] => 2-oxoglutarate [peroxisome] + L-aspartate [peroxisome] | several | - | AAT2 | -